Aromatic Compounds Degradation, B Ketoadipate pathway in Corynebacterium appendicis CIP 107643 DSM 44531
Subsystem of EMBL GEMs Corynebacterium appendicis CIP 107643 DSM 44531, a genome-scale metabolic model of Corynebacterium appendicis CIP 107643 DSM 44531. It holds 6 reactions and 1 gene.
The model file names no subsystems; reactions are grouped by the subsystem or pathway that their identifiers have in BiGG, VMH, KEGG or MetaCyc, so a group may be only a fragment of its pathway.

1. Vanillateoxygen oxidoreductase  demethylating, EC 1.14.13.82
   H+ + Nicotinamide adenine dinucleotide - reduced + O2 + Vanillate -> Formaldehyde + H2O + Nicotinamide adenine dinucleotide + 3,4-Dihydroxybenzoate  (cytosol)

2. Protocatechuate 3 4 dioxygenase, EC 1.13.11.3
   O2 + 3,4-Dihydroxybenzoate -> 2 H+ + Cis,cis-Butadiene-1,2,4-tricarboxylate  (cytosol)

3. MUCCY kt, EC 5.5.1.2
   H+ + Cis,cis-Butadiene-1,2,4-tricarboxylate -> 4-Carboxymuconolactone  (cytosol)

4. 4CMLCL kt, EC 4.1.1.44
   H+ + 4-Carboxymuconolactone -> CO2 + 5-Oxo-4,5-dihydrofuran-2-acetate  (cytosol)

5. 3-oxoadipate enol-lactone hydrolase, EC 3.1.1.24
   H2O + 5-Oxo-4,5-dihydrofuran-2-acetate -> H+ + 3-Oxoadipate  (cytosol)
   Genes: WP_084560636.1

6. 3-oxoadipate CoA-transferase, EC 2.8.3.6
   Succinyl-CoA + 3-Oxoadipate -> 3-Oxoadipyl-CoA + Succinate  (cytosol)